Glycolysis in Moorella mulderi DSM 14980

Class: Carbohydrate degradation. Proteins placed by automatic annotation (unreviewed entries).

Sub-pathway: D-glyceraldehyde 3-phosphate and glycerone phosphate from D-glucose
Step 2 of 4: glucose-6-phosphate isomerase (EC 5.3.1.9). Genes: pgiA (MOMUL_27510, A0A151AU73)
  alpha-D-glucose 6-phosphate = beta-D-fructose 6-phosphate [RHEA:11816]
Step 3 of 4: diphosphate--fructose-6-phosphate 1-phosphotransferase (EC 2.7.1.90). Genes: pfkA1_1 (MOMUL_09400, A0A151B018)
  beta-D-fructose 6-phosphate + diphosphate = beta-D-fructose 1,6-bisphosphate + phosphate + H(+) [RHEA:13613]
Step 3 of 4: 6-phosphofructokinase (EC 2.7.1.11). Genes: pfkA (MOMUL_25110, A0A151AUN0), pfkA1_2 (MOMUL_15010, A0A151AXI2)
  beta-D-fructose 6-phosphate + ATP = beta-D-fructose 1,6-bisphosphate + ADP + H(+) [RHEA:16109]

Sub-pathway: D-glyceraldehyde 3-phosphate from glycerone phosphate
Step 1 of 1: triose-phosphate isomerase (EC 5.3.1.1). Genes: tpiA (MOMUL_22590, A0A151AVE6)
  D-glyceraldehyde 3-phosphate = dihydroxyacetone phosphate [RHEA:18585]

Sub-pathway: pyruvate from D-glyceraldehyde 3-phosphate
Step 2 of 5: phosphoglycerate kinase (EC 2.7.2.3). Genes: pgk (MOMUL_22580, A0A151AV25)
  (2R)-3-phosphoglycerate + ATP = (2R)-3-phospho-glyceroyl phosphate + ADP [RHEA:14801]
Step 3 of 5: phosphoglycerate mutase (2,3-diphosphoglycerate-dependent) (EC 5.4.2.11); phosphoglycerate mutase (2,3-diphosphoglycerate-independent) (EC 5.4.2.12). Genes: gpmI (MOMUL_22600, A0A151AV90)
  (2R)-2-phosphoglycerate = (2R)-3-phosphoglycerate [RHEA:15901]
Step 4 of 5: phosphopyruvate hydratase (EC 4.2.1.11). Genes: eno (MOMUL_22610, A0A151AVC9)
  (2R)-2-phosphoglycerate = phosphoenolpyruvate + H2O [RHEA:10164]
Step 5 of 5: pyruvate kinase (EC 2.7.1.40). Genes: pyk (MOMUL_25100, A0A151AUM4)
  pyruvate + ATP = phosphoenolpyruvate + ADP + H(+) [RHEA:18157]
